EMBL GEMs Jannaschia rubra CECT 5088: TCA cycle
Organism: Jannaschia rubra CECT 5088
3 reactions and 4 genes.
The model file names no subsystems; reactions are grouped by the subsystem or pathway that their identifiers have in BiGG, VMH, KEGG or MetaCyc, so a group may be only a fragment of its pathway.

1. Pyruvate carboxylase, EC 6.4.1.1
   ATP + Bicarbonate + Pyruvate => ADP + H+ + Oxaloacetate + Phosphate  (cytosol)
   Genes: WP_055681485.1

2. Pyruvate dehydrogenase (dihydrolipoamide dehydrogenase) reversible, EC 1.8.1.4
   NAD+ + Dihydrolipoamide => H+ + NADH + Lipoamide  (cytosol)
   Genes: WP_055680861.1 or WP_055683250.1

3. Oxoglutarate dehydrogenase (lipoamide), EC 1.2.4.2
   2-Oxoglutarate + H+ + Lipoamide <=> CO2 + S Succinyldihydrolipoamide  (cytosol)
   Genes: WP_055680866.1